A KEGG organism pathway
Organism: Streptomyces rapamycinicus (Prokaryotes > Bacteria > Actinomycetota > Streptomyces)
Derived from the reference map by orthology, which does not show that the pathway is active here.

Reactions:
* L-Selenocysteine => L-Alanine + Hydrogen selenide. L-Selenocysteine + Reduced acceptor <=> Hydrogen selenide + L-Alanine + Acceptor (R03599, EC 4.4.1.16). Catalysed by cysteine desulfurase / selenocysteine lyase: M271_36730.
* Selenate => Adenylyl selenate. ATP + Selenate <=> Diphosphate + Adenylyl selenate (R04929, EC 2.7.7.4). Catalysed by sulfate adenylyltransferase subunit 1: M271_13875; sulfate adenylyltransferase subunit 2: M271_13870.
* Se-Methyl-L-selenocysteine => Methaneselenol. Se-Methyl-L-selenocysteine + H2O <=> Pyruvate + Ammonia + Methaneselenol (R09366, EC 4.4.1.1). Catalysed by cystathionine gamma-lyase: M271_25375.
* L-Selenocysteine => L-Selenocystathionine. O-Phosphorylhomoserine + L-Selenocysteine <=> L-Selenocystathionine + Orthophosphate (R04944, EC 2.5.1.48). Catalysed by cystathionine gamma-synthase: M271_19180.
* L-Selenocystathionine => Selenohomocysteine. L-Selenocystathionine + H2O <=> Selenohomocysteine + Ammonia + Pyruvate (R04941, EC 4.4.1.13). Catalysed by cysteine-S-conjugate beta-lyase: M271_03380, M271_08320.
* Selenohomocysteine => L-Selenomethionine. Selenohomocysteine + 5-Methyltetrahydropteroyltri-L-glutamate <=> L-Selenomethionine + Tetrahydropteroyltri-L-glutamate (R09365, EC 2.1.1.13, 2.1.1.14). Catalysed by 5-methyltetrahydrofolate--homocysteine methyltransferase: M271_38475; 5-methyltetrahydropteroyltriglutamate--homocysteine methyltransferase: M271_42500.
* L-Selenomethionine => Methaneselenol. L-Selenomethionine + H2O <=> Methaneselenol + Ammonia + 2-Oxobutanoate (R04770, EC 4.4.1.1). Catalysed by cystathionine gamma-lyase: M271_25375.
* L-Selenomethionine => Selenomethionyl-tRNA(Met). ATP + L-Selenomethionine + tRNA(Met) <=> AMP + Diphosphate + Selenomethionyl-tRNA(Met) (R04773, EC 6.1.1.10). Catalysed by methionyl-tRNA synthetase: M271_24710.
* L-Selenocysteine => L-Selenocystathionine. O-Succinyl-L-homoserine + L-Selenocysteine <=> L-Selenocystathionine + Succinate (R04946, EC 2.5.1.48). Catalysed by cystathionine gamma-synthase: M271_19180.
* Selenite => Hydrogen selenide. Hydrogen selenide + 3 NADP+ + 3 H2O <=> Selenite + 3 NADPH + 5 H+ (R03596, EC 1.8.1.9). Catalysed by thioredoxin reductase (NADPH): M271_20220, M271_25190, M271_34840.
* Methylselenic acid => Methaneselenol. 2 NADPH + 2 H+ + Methylselenic acid <=> 2 NADP+ + 2 H2O + Methaneselenol (R09372, EC 1.8.1.9). Catalysed by thioredoxin reductase (NADPH): M271_20220, M271_25190, M271_34840.

Name of this pathway: Selenocompound metabolism - Streptomyces rapamycinicus
KEGG pathway src00450
Class: Metabolism > Metabolism of other amino acids
